Organism: Pirellulimonas nuda. Proteins placed by automatic annotation (unreviewed entries).

Sub-pathway: malonyl-CoA from acetyl-CoA
Step 1 of 1: biotin carboxylase (EC 6.3.4.14). Genes: accC (Pla175_11270, A0A518D8E9)
  N(6)-biotinyl-L-lysyl-[protein] + hydrogencarbonate + ATP = N(6)-carboxybiotinyl-L-lysyl-[protein] + ADP + phosphate + H(+) [RHEA:13501]
Step 1 of 1: acetyl-CoA carboxytransferase (EC 2.1.3.15). Genes: accD (Pla175_03570, A0A518D6A2), accA (Pla175_17230, A0A518DA73)
  N(6)-carboxybiotinyl-L-lysyl-[protein] + acetyl-CoA = N(6)-biotinyl-L-lysyl-[protein] + malonyl-CoA [RHEA:54728]

Pathway: malonyl-CoA biosynthesis (lipid metabolism) in Pirellulimonas nuda.
